Organism: Photobacterium galatheae. Proteins placed by automatic annotation (unreviewed entries).

Sub-pathway: precorrin-2 from uroporphyrinogen III
Step 1 of 1: uroporphyrinogen-III C-methyltransferase (EC 2.1.1.107); precorrin-2 dehydrogenase (EC 1.3.1.76); sirohydrochlorin ferrochelatase (EC 4.99.1.4). Genes: cysG (EA58_17925, A0A066RMM1)
  uroporphyrinogen III + 2 S-adenosyl-L-methionine = precorrin-2 + 2 S-adenosyl-L-homocysteine + H(+) [RHEA:32459]
  precorrin-2 + NAD(+) = sirohydrochlorin + NADH + 2 H(+) [RHEA:15613]
  siroheme + 2 H(+) = sirohydrochlorin + Fe(2+) [RHEA:24360]

Not placed at a step:
Other members. Genes: cobQ (EA58_13340, A0A066RLA7), EA58_17045 (A0A066RRW0)

Pathway: adenosylcobalamin biosynthesis (cofactor biosynthesis) in Photobacterium galatheae.
